Cucsa.242740 targets
Cucumis sativus, PlantRegMap

Method: promoter scan with the factor's binding motif, no further support

Genes with the motif in their promoter (1584):
Cucsa.032460, Cucsa.158270, Cucsa.236570, Cucsa.238460, Cucsa.359290, Cucsa.179930, Cucsa.379780, Cucsa.323130, Cucsa.213330, Cucsa.130070, Cucsa.067550, Cucsa.271930, Cucsa.112070, Cucsa.219670, Cucsa.095030, Cucsa.089100, Cucsa.140440, Cucsa.256430, Cucsa.110300, Cucsa.094770, Cucsa.075960, Cucsa.114270, Cucsa.286120, Cucsa.242660, Cucsa.281110,
Cucsa.339840, Cucsa.312960, Cucsa.078240, Cucsa.142600, Cucsa.313310, Cucsa.321000, Cucsa.123090, Cucsa.096580, Cucsa.307330, Cucsa.280870, Cucsa.175850, Cucsa.337920, Cucsa.392110, Cucsa.391930, Cucsa.141760, Cucsa.321910, Cucsa.239710, Cucsa.253790, Cucsa.377740, Cucsa.288880, Cucsa.011080, Cucsa.341280, Cucsa.330290, Cucsa.322930, Cucsa.106670,
Cucsa.048590, Cucsa.254840, Cucsa.259560, Cucsa.040640, Cucsa.098650, Cucsa.092210, Cucsa.031550, Cucsa.103500, Cucsa.250310, Cucsa.273100, Cucsa.118450, Cucsa.066490, Cucsa.111870, Cucsa.128620, Cucsa.289140, Cucsa.162560, Cucsa.359210, Cucsa.320400, Cucsa.085690, Cucsa.341570, Cucsa.121050, Cucsa.048300, Cucsa.338740, Cucsa.104600, Cucsa.261660,
Cucsa.271580, Cucsa.338970, Cucsa.011750, Cucsa.062320, Cucsa.199850, Cucsa.241880, Cucsa.285560, Cucsa.073220, Cucsa.255690, Cucsa.322190, Cucsa.103040, Cucsa.307890, Cucsa.341590, Cucsa.159130, Cucsa.365610, Cucsa.339510, Cucsa.277230, Cucsa.069160, Cucsa.176880, Cucsa.059700, Cucsa.074280, Cucsa.397980, Cucsa.086370, Cucsa.112580, Cucsa.322790,
Cucsa.053480, Cucsa.095680, Cucsa.325850, Cucsa.102600, Cucsa.048600, Cucsa.161500, Cucsa.004550, Cucsa.337510, Cucsa.089530, Cucsa.074850, Cucsa.103920, Cucsa.112170, Cucsa.177430, Cucsa.205000, Cucsa.327740, Cucsa.047880, Cucsa.302630, Cucsa.240920, Cucsa.181800, Cucsa.152100, Cucsa.320170, Cucsa.122150, Cucsa.160110, Cucsa.271870, Cucsa.189330,
Cucsa.006220, Cucsa.150070, Cucsa.012940, Cucsa.115510, Cucsa.166950, Cucsa.010840, Cucsa.259890, Cucsa.336850, Cucsa.133420, Cucsa.395890, Cucsa.126390, Cucsa.172370, Cucsa.259020, Cucsa.359680, Cucsa.127380, Cucsa.111960, Cucsa.386130, Cucsa.027590, Cucsa.132110, Cucsa.149840, Cucsa.372800, Cucsa.075500, Cucsa.012620, Cucsa.057790, Cucsa.379860,
Cucsa.130780, Cucsa.132220, Cucsa.316800, Cucsa.111990, Cucsa.034370, Cucsa.101110, Cucsa.003840, Cucsa.066440, Cucsa.232740, Cucsa.126540, Cucsa.337900, Cucsa.193090, Cucsa.395170, Cucsa.381860, Cucsa.386630, Cucsa.307350, Cucsa.038000, Cucsa.066670, Cucsa.237320, Cucsa.029530, Cucsa.032410, Cucsa.339560, Cucsa.133440, Cucsa.273700, Cucsa.256470,
Cucsa.181220, Cucsa.304030, Cucsa.239250, Cucsa.091350, Cucsa.340770, Cucsa.220360, Cucsa.363390, Cucsa.284220, Cucsa.152870, Cucsa.180120, Cucsa.320940, Cucsa.259010, Cucsa.391960, Cucsa.322560, Cucsa.365400, Cucsa.312970, Cucsa.332530, Cucsa.308360, Cucsa.252820, Cucsa.178890, Cucsa.284950, Cucsa.302690, Cucsa.271090, Cucsa.204950, Cucsa.032890,
Cucsa.313000, Cucsa.327620, Cucsa.322250, Cucsa.012640, Cucsa.313750, Cucsa.052870, Cucsa.104460, Cucsa.108380, Cucsa.391980, Cucsa.273320, Cucsa.111950, Cucsa.118960, Cucsa.252800, Cucsa.012850, Cucsa.034720, Cucsa.394450, Cucsa.395840, Cucsa.027600, Cucsa.139640, Cucsa.066470, Cucsa.364190, Cucsa.342480, Cucsa.101490, Cucsa.156010, Cucsa.123400,
Cucsa.146600, Cucsa.120990, Cucsa.256640, Cucsa.367230, Cucsa.083960, Cucsa.351000, Cucsa.213440, Cucsa.031270, Cucsa.300740, Cucsa.018300, Cucsa.045270, Cucsa.201770, Cucsa.161840, Cucsa.275450, Cucsa.257910, Cucsa.289070, Cucsa.067560, Cucsa.355760, Cucsa.107240, Cucsa.091260, Cucsa.311670, Cucsa.284030, Cucsa.360210, Cucsa.107160, Cucsa.119980,
Cucsa.338050, Cucsa.184680, Cucsa.068510, Cucsa.086710, Cucsa.285620, Cucsa.259030, Cucsa.069210, Cucsa.181040, Cucsa.391570, Cucsa.032260, Cucsa.083550, Cucsa.004640, Cucsa.349370, Cucsa.275350, Cucsa.011900, Cucsa.088280, Cucsa.116800, Cucsa.298470, Cucsa.285170, Cucsa.362640, Cucsa.052860, Cucsa.105890, Cucsa.113100, Cucsa.140340, Cucsa.034790,
Cucsa.046860, Cucsa.107610, Cucsa.091670, Cucsa.265880, Cucsa.053390, Cucsa.368560, Cucsa.166480, Cucsa.092350, Cucsa.157530, Cucsa.097500, Cucsa.285470, Cucsa.362850, Cucsa.242360, Cucsa.047040, Cucsa.366880, Cucsa.219490, Cucsa.115650, Cucsa.257660, Cucsa.283120, Cucsa.083120, Cucsa.062730, Cucsa.385420, Cucsa.077580, Cucsa.242580, Cucsa.325280,
Cucsa.042690, Cucsa.360680, Cucsa.129000, Cucsa.091600, Cucsa.307190, Cucsa.200100, Cucsa.089640, Cucsa.083480, Cucsa.060550, Cucsa.318780, Cucsa.313160, Cucsa.113460, Cucsa.193890, Cucsa.146980, Cucsa.273670, Cucsa.058940, Cucsa.078180, Cucsa.313940, Cucsa.055900, Cucsa.252490, Cucsa.103480, Cucsa.181950, Cucsa.260140, Cucsa.356380, Cucsa.118850,
Cucsa.119350, Cucsa.292630, Cucsa.108520, Cucsa.340360, Cucsa.383650, Cucsa.219900, Cucsa.321660, Cucsa.159100, Cucsa.004530, Cucsa.285210, Cucsa.237240, Cucsa.396080, Cucsa.143310, Cucsa.007250, Cucsa.091220, Cucsa.095760, Cucsa.092430, Cucsa.223020, Cucsa.280350, Cucsa.380660, Cucsa.086080, Cucsa.096960, Cucsa.132850, Cucsa.380670, Cucsa.089290,
Cucsa.122940, Cucsa.054100, Cucsa.236100, Cucsa.303510, Cucsa.143430, Cucsa.341970, Cucsa.252880, Cucsa.213070, Cucsa.116960, Cucsa.218950, Cucsa.192470, Cucsa.124960, Cucsa.129560, Cucsa.284980, Cucsa.135610, Cucsa.285910, Cucsa.112960, Cucsa.255310, Cucsa.341670, Cucsa.360510, Cucsa.173670, Cucsa.091860, Cucsa.111150, Cucsa.275710, Cucsa.002900,
Cucsa.083610, Cucsa.284900, Cucsa.218820, Cucsa.394180, Cucsa.388500, Cucsa.138470, Cucsa.096230, Cucsa.054630, Cucsa.101030, Cucsa.001390, Cucsa.091810, Cucsa.183350, Cucsa.045390, Cucsa.099540, Cucsa.321540, Cucsa.094550, Cucsa.364160, Cucsa.174430, Cucsa.271250, Cucsa.047460, Cucsa.057720, Cucsa.373330, Cucsa.065920, Cucsa.098090, Cucsa.286540,
Cucsa.202430, Cucsa.095830, Cucsa.087910, Cucsa.247880, Cucsa.363710, Cucsa.197640, Cucsa.063680, Cucsa.118950, Cucsa.265590, Cucsa.356840, Cucsa.219210, Cucsa.239320, Cucsa.242520, Cucsa.108700, Cucsa.034840, Cucsa.281130, Cucsa.119310, Cucsa.048260, Cucsa.265790, Cucsa.338750, Cucsa.202590, Cucsa.058740, Cucsa.113060, Cucsa.385740, Cucsa.343240,
Cucsa.306790, Cucsa.031810, Cucsa.379730, Cucsa.306780, Cucsa.047800, Cucsa.094970, Cucsa.321510, Cucsa.202120, Cucsa.062060, Cucsa.184410, Cucsa.340750, Cucsa.173540, Cucsa.108260, Cucsa.334360, Cucsa.352190, Cucsa.170630, Cucsa.086680, Cucsa.178300, Cucsa.198160, Cucsa.244470, Cucsa.136770, Cucsa.201230, Cucsa.050130, Cucsa.128110, Cucsa.093790,
Cucsa.004540, Cucsa.244590, Cucsa.237630, Cucsa.032830, Cucsa.255520, Cucsa.050010, Cucsa.139410, Cucsa.142110, Cucsa.089260, Cucsa.302450, Cucsa.141980, Cucsa.299470, Cucsa.237360, Cucsa.323050, Cucsa.032510, Cucsa.042450, Cucsa.334580, Cucsa.148400, Cucsa.353210, Cucsa.339080, Cucsa.251330, Cucsa.365470, Cucsa.321430, Cucsa.148250, Cucsa.169020,
Cucsa.104170, Cucsa.232520, Cucsa.032570, Cucsa.042470, Cucsa.074420, Cucsa.298570, Cucsa.146540, Cucsa.185040, Cucsa.088040, Cucsa.075380, Cucsa.253400, Cucsa.356750, Cucsa.163230, Cucsa.322130, Cucsa.011020, Cucsa.202180, Cucsa.138740, Cucsa.258490, Cucsa.078770, Cucsa.046990, Cucsa.322970, Cucsa.255370, Cucsa.096760, Cucsa.322040, Cucsa.334660,
Cucsa.096840, Cucsa.157960, Cucsa.094260, Cucsa.341240, Cucsa.135770, Cucsa.108000, Cucsa.182660, Cucsa.213040, Cucsa.234800, Cucsa.395070, Cucsa.066400, Cucsa.185830, Cucsa.302940, Cucsa.157470, Cucsa.343020, Cucsa.342440, Cucsa.280250, Cucsa.258880, Cucsa.043720, Cucsa.050170, Cucsa.050140, Cucsa.271460, Cucsa.388170, Cucsa.113690, Cucsa.135510,
Cucsa.349030, Cucsa.379680, Cucsa.306630, Cucsa.063430, Cucsa.264130, Cucsa.327670, Cucsa.196940, Cucsa.032800, Cucsa.201840, Cucsa.045360, Cucsa.242720, Cucsa.386850, Cucsa.237330, Cucsa.103390, Cucsa.308440, Cucsa.207680, Cucsa.086170, Cucsa.365360, Cucsa.045970, Cucsa.202330, Cucsa.253820, Cucsa.076300, Cucsa.218690, Cucsa.176600, Cucsa.172080,
Cucsa.300510, Cucsa.077460, Cucsa.314050, Cucsa.283360, Cucsa.035260, Cucsa.335480, Cucsa.086380, Cucsa.091450, Cucsa.005270, Cucsa.367290, Cucsa.196540, Cucsa.133090, Cucsa.362950, Cucsa.393840, Cucsa.187010, Cucsa.113410, Cucsa.237420, Cucsa.147070, Cucsa.124760, Cucsa.363830, Cucsa.117790, Cucsa.136400, Cucsa.340960, Cucsa.379910, Cucsa.248400,
Cucsa.307900, Cucsa.303220, Cucsa.036140, Cucsa.219960, Cucsa.330550, Cucsa.011740, Cucsa.198290, Cucsa.052150, Cucsa.212580, Cucsa.039100, Cucsa.096550, Cucsa.116580, Cucsa.119650, Cucsa.334750, Cucsa.360580, Cucsa.127900, Cucsa.113510, Cucsa.079240, Cucsa.011790, Cucsa.109760, Cucsa.253430, Cucsa.066890, Cucsa.041580, Cucsa.022910, Cucsa.083580,
Cucsa.272280, Cucsa.120600, Cucsa.292670, Cucsa.027620, Cucsa.034770, Cucsa.285080, Cucsa.345870, Cucsa.181810, Cucsa.360480, Cucsa.102310, Cucsa.130210, Cucsa.089550, Cucsa.394620, Cucsa.345910, Cucsa.034560, Cucsa.205030, Cucsa.142670, Cucsa.092480, Cucsa.121760, Cucsa.192480, Cucsa.251710, Cucsa.065840, Cucsa.079350, Cucsa.161020, Cucsa.182630,
Cucsa.357630, Cucsa.343250, Cucsa.146560, Cucsa.074250, Cucsa.234380, Cucsa.073140, Cucsa.132080, Cucsa.185030, Cucsa.114740, Cucsa.201940, Cucsa.084000, Cucsa.365640, Cucsa.099840, Cucsa.074520, Cucsa.193080, Cucsa.047700, Cucsa.342580, Cucsa.205250, Cucsa.245350, Cucsa.142840, Cucsa.292330, Cucsa.140720, Cucsa.252580, Cucsa.266020, Cucsa.273350,
Cucsa.136590, Cucsa.256600, Cucsa.065420, Cucsa.377700, Cucsa.394510, Cucsa.356820, Cucsa.160460, Cucsa.285920, Cucsa.005230, Cucsa.101820, Cucsa.219750, Cucsa.191620, Cucsa.062070, Cucsa.124370, Cucsa.181830, Cucsa.263420, Cucsa.234260, Cucsa.041790, Cucsa.158580, Cucsa.031520, Cucsa.374430, Cucsa.322590, Cucsa.120170, Cucsa.242790, Cucsa.013030,
Cucsa.202290, Cucsa.111710, Cucsa.257550, Cucsa.170820, Cucsa.300870, Cucsa.244190, Cucsa.043260, Cucsa.106100, Cucsa.352070, Cucsa.257570, Cucsa.120270, Cucsa.343160, Cucsa.239610, Cucsa.303880, Cucsa.118860, Cucsa.102510, Cucsa.311520, Cucsa.360080, Cucsa.187430, Cucsa.061650, Cucsa.313780, Cucsa.027750, Cucsa.130270, Cucsa.198090, Cucsa.232150,
Cucsa.139310, Cucsa.011840, Cucsa.213400, Cucsa.091490, Cucsa.159750, Cucsa.116400, Cucsa.238190, Cucsa.100910, Cucsa.232560, Cucsa.325920, Cucsa.105620, Cucsa.307170, Cucsa.387840, Cucsa.338890, Cucsa.118900, Cucsa.086670, Cucsa.133650, Cucsa.095620, Cucsa.034440, Cucsa.397790, Cucsa.378620, Cucsa.251670, Cucsa.394570, Cucsa.114730, Cucsa.232430,
Cucsa.192720, Cucsa.333940, Cucsa.255130, Cucsa.139490, Cucsa.087040, Cucsa.105810, Cucsa.341880, Cucsa.286220, Cucsa.259900, Cucsa.273720, Cucsa.032280, Cucsa.067160, Cucsa.118640, Cucsa.355790, Cucsa.317620, Cucsa.067590, Cucsa.077610, Cucsa.316170, Cucsa.061510, Cucsa.192290, Cucsa.019630, Cucsa.140700, Cucsa.232610, Cucsa.387730, Cucsa.245330,
Cucsa.283250, Cucsa.352450, Cucsa.357870, Cucsa.160450, Cucsa.116230, Cucsa.379890, Cucsa.170670, Cucsa.162900, Cucsa.097190, Cucsa.303060, Cucsa.129100, Cucsa.383310, Cucsa.122420, Cucsa.338180, Cucsa.240790, Cucsa.125440, Cucsa.115540, Cucsa.045910, Cucsa.122030, Cucsa.257680, Cucsa.149230, Cucsa.124440, Cucsa.112930, Cucsa.090450, Cucsa.184640,
Cucsa.157460, Cucsa.107730, Cucsa.261630, Cucsa.177320, Cucsa.304180, Cucsa.116460, Cucsa.111370, Cucsa.320620, Cucsa.017010, Cucsa.275370, Cucsa.395340, Cucsa.060050, Cucsa.054010, Cucsa.239760, Cucsa.180750, Cucsa.181720, Cucsa.098820, Cucsa.101840, Cucsa.368690, Cucsa.181750, Cucsa.161930, Cucsa.274760, Cucsa.232170, Cucsa.125490, Cucsa.282910,
Cucsa.282810, Cucsa.167520, Cucsa.167060, Cucsa.097160, Cucsa.033720, Cucsa.302590, Cucsa.197420, Cucsa.176890, Cucsa.242860, Cucsa.102140, Cucsa.005060, Cucsa.284480, Cucsa.005440, Cucsa.366490, Cucsa.397950, Cucsa.320580, Cucsa.374660, Cucsa.394130, Cucsa.111810, Cucsa.394320, Cucsa.093820, Cucsa.239810, Cucsa.398230, Cucsa.220200, Cucsa.180960,
Cucsa.381900, Cucsa.257990, Cucsa.197030, Cucsa.065560, Cucsa.119030, Cucsa.286600, Cucsa.099340, Cucsa.113320, Cucsa.361810, Cucsa.040650, Cucsa.159370, Cucsa.128510, Cucsa.166190, Cucsa.273280, Cucsa.094420, Cucsa.310890, Cucsa.364400, Cucsa.058310, Cucsa.109800, Cucsa.271290, Cucsa.059580, Cucsa.052720, Cucsa.304170, Cucsa.010600, Cucsa.139300,
Cucsa.094760, Cucsa.102530, Cucsa.112470, Cucsa.365130, Cucsa.370480, Cucsa.300640, Cucsa.206810, Cucsa.126950, Cucsa.090340, Cucsa.310360, Cucsa.201460, Cucsa.256790, Cucsa.205320, Cucsa.277660, Cucsa.193320, Cucsa.377810, Cucsa.253690, Cucsa.186160, Cucsa.079300, Cucsa.106810, Cucsa.130530, Cucsa.038050, Cucsa.252740, Cucsa.019880, Cucsa.307320,
Cucsa.364040, Cucsa.236540, Cucsa.140690, Cucsa.098130, Cucsa.253600, Cucsa.277170, Cucsa.090290, Cucsa.342130, Cucsa.240400, Cucsa.138960, Cucsa.097940, Cucsa.328190, Cucsa.283340, Cucsa.250370, Cucsa.196000, Cucsa.090590, Cucsa.089910, Cucsa.248590, Cucsa.112210, Cucsa.263180, Cucsa.197810, Cucsa.055340, Cucsa.104330, Cucsa.041590, Cucsa.119890,
Cucsa.148240, Cucsa.093450, Cucsa.385720, Cucsa.377930, Cucsa.128140, Cucsa.059060, Cucsa.124730, Cucsa.002320, Cucsa.160900, Cucsa.364580, Cucsa.296070, Cucsa.146950, Cucsa.391990, Cucsa.360410, Cucsa.084420, Cucsa.023010, Cucsa.089700, Cucsa.117920, Cucsa.386840, Cucsa.210180, Cucsa.342760, Cucsa.348880, Cucsa.381760, Cucsa.321190, Cucsa.118690,
Cucsa.175530, Cucsa.038070, Cucsa.212900, Cucsa.250320, Cucsa.341790, Cucsa.332280, Cucsa.272040, Cucsa.199890, Cucsa.104790, Cucsa.139080, Cucsa.313480, Cucsa.352180, Cucsa.178690, Cucsa.289050, Cucsa.164980, Cucsa.284870, Cucsa.059600, Cucsa.365510, Cucsa.044490, Cucsa.099450, Cucsa.106700, Cucsa.251530, Cucsa.146610, Cucsa.283780, Cucsa.065440,
Cucsa.010960, Cucsa.198580, Cucsa.117000, Cucsa.307060, Cucsa.112280, Cucsa.123040, Cucsa.176780, Cucsa.282070, Cucsa.130380, Cucsa.320300, Cucsa.085540, Cucsa.325010, Cucsa.051340, Cucsa.140600, Cucsa.177370, Cucsa.041960, Cucsa.148480, Cucsa.310720, Cucsa.083130, Cucsa.365440, Cucsa.013910, Cucsa.356850, Cucsa.026920, Cucsa.340710, Cucsa.182140,
Cucsa.199920, Cucsa.108640, Cucsa.104590, Cucsa.075260, Cucsa.395990, Cucsa.397360, Cucsa.218830, Cucsa.218810, Cucsa.341700, Cucsa.361020, Cucsa.045460, Cucsa.340880, Cucsa.091700, Cucsa.156940, Cucsa.377830, Cucsa.196660, Cucsa.300680, Cucsa.363720, Cucsa.181900, Cucsa.281520, Cucsa.232510, Cucsa.273750, Cucsa.156120, Cucsa.357300, Cucsa.011170,
Cucsa.310200, Cucsa.339980, Cucsa.056190, Cucsa.117370, Cucsa.132750, Cucsa.251000, Cucsa.133170, Cucsa.200220, Cucsa.271860, Cucsa.339350, Cucsa.165360, Cucsa.072970, Cucsa.050880, Cucsa.077900, Cucsa.001840, Cucsa.199730, Cucsa.363240, Cucsa.074830, Cucsa.095310, Cucsa.342610, Cucsa.219780, Cucsa.193340, Cucsa.352830, Cucsa.033640, Cucsa.085890,
Cucsa.000290, Cucsa.032930, Cucsa.076970, Cucsa.156260, Cucsa.206990, Cucsa.113600, Cucsa.280960, Cucsa.160910, Cucsa.318510, Cucsa.165910, Cucsa.165650, Cucsa.098390, Cucsa.197000, Cucsa.306460, Cucsa.112750, Cucsa.321470, Cucsa.134300, Cucsa.255850, Cucsa.239920, Cucsa.134820, Cucsa.350590, Cucsa.012160, Cucsa.247810, Cucsa.386600, Cucsa.251120,
Cucsa.303780, Cucsa.161920, Cucsa.374310, Cucsa.146990, Cucsa.322820, Cucsa.285140, Cucsa.112220, Cucsa.360450, Cucsa.175980, Cucsa.164770, Cucsa.384990, Cucsa.321490, Cucsa.002300, Cucsa.343100, Cucsa.003900, Cucsa.134800, Cucsa.179650, Cucsa.366720, Cucsa.088030, Cucsa.388030, Cucsa.232680, Cucsa.379810, Cucsa.310900, Cucsa.192940, Cucsa.338460,
Cucsa.178530, Cucsa.126670, Cucsa.185900, Cucsa.237700, Cucsa.160480, Cucsa.363950, Cucsa.106720, Cucsa.358980, Cucsa.131880, Cucsa.232640, Cucsa.184810, Cucsa.159720, Cucsa.385510, Cucsa.109850, Cucsa.111520, Cucsa.132140, Cucsa.178610, Cucsa.302170, Cucsa.283060, Cucsa.298520, Cucsa.075900, Cucsa.095170, Cucsa.128000, Cucsa.079570, Cucsa.383550,
Cucsa.124150, Cucsa.104410, Cucsa.284770, Cucsa.252940, Cucsa.360980, Cucsa.033170, Cucsa.061700, Cucsa.259840, Cucsa.103200, Cucsa.185550, Cucsa.048720, Cucsa.075620, Cucsa.070850, Cucsa.081240, Cucsa.365840, Cucsa.364670, Cucsa.130230, Cucsa.287240, Cucsa.199030, Cucsa.123370, Cucsa.181960, Cucsa.137360, Cucsa.240390, Cucsa.382150, Cucsa.186180,
Cucsa.084880, Cucsa.066590, Cucsa.283140, Cucsa.065550, Cucsa.320670, Cucsa.353730, Cucsa.259460, Cucsa.102780, Cucsa.134370, Cucsa.268920, Cucsa.174120, Cucsa.165110, Cucsa.360150, Cucsa.358970, Cucsa.126980, Cucsa.147980, Cucsa.362370, Cucsa.303850, Cucsa.132610, Cucsa.120110, Cucsa.177690, Cucsa.379610, Cucsa.106990, Cucsa.291900, Cucsa.054530,
Cucsa.271560, Cucsa.079610, Cucsa.392040, Cucsa.127530, Cucsa.206900, Cucsa.278240.2, Cucsa.032690, Cucsa.395900, Cucsa.291720, Cucsa.104470, Cucsa.054900, Cucsa.002600, Cucsa.195060, Cucsa.273410, Cucsa.188160, Cucsa.113480, Cucsa.103370, Cucsa.349330, Cucsa.046920, Cucsa.321970, Cucsa.349790, Cucsa.223450, Cucsa.239470, Cucsa.148040, Cucsa.357460,
Cucsa.260250, Cucsa.054690, Cucsa.330580, Cucsa.155360, Cucsa.207700, Cucsa.322850, Cucsa.119040, Cucsa.075870, Cucsa.178850, Cucsa.100060, Cucsa.079660, Cucsa.054210, Cucsa.252660, Cucsa.359360, Cucsa.113230, Cucsa.218840, Cucsa.384940, Cucsa.044290, Cucsa.066450, Cucsa.323140, Cucsa.096690, Cucsa.121020, Cucsa.144310, Cucsa.102200, Cucsa.103110,
Cucsa.174540, Cucsa.061640, Cucsa.257170, Cucsa.388480, Cucsa.058870, Cucsa.368450, Cucsa.375170, Cucsa.212220, Cucsa.168370, Cucsa.117810, Cucsa.320310, Cucsa.253550, Cucsa.090400, Cucsa.228740, Cucsa.181000, Cucsa.218250, Cucsa.284000, Cucsa.352520, Cucsa.068390, Cucsa.203800, Cucsa.105230, Cucsa.078330, Cucsa.339090, Cucsa.373400, Cucsa.157410,
Cucsa.187910, Cucsa.250560, Cucsa.189490, Cucsa.348720, Cucsa.120770, Cucsa.313210, Cucsa.160580, Cucsa.349850, Cucsa.038100, Cucsa.166830, Cucsa.033910, Cucsa.053330, Cucsa.341450, Cucsa.303680, Cucsa.126250, Cucsa.181020, Cucsa.209340, Cucsa.087530, Cucsa.228410, Cucsa.048790, Cucsa.017050, Cucsa.154570, Cucsa.200210, Cucsa.197870, Cucsa.009240,
Cucsa.079510, Cucsa.320860, Cucsa.091010, Cucsa.104930, Cucsa.054040, Cucsa.350680, Cucsa.286090, Cucsa.355770, Cucsa.274730, Cucsa.109530, Cucsa.340920, Cucsa.386020, Cucsa.280610, Cucsa.146970, Cucsa.046400, Cucsa.128610, Cucsa.386750, Cucsa.359630, Cucsa.017980, Cucsa.220350, Cucsa.086040, Cucsa.077500, Cucsa.369210, Cucsa.272370, Cucsa.129600,
Cucsa.172120, Cucsa.254530, Cucsa.362380, Cucsa.158320, Cucsa.052850, Cucsa.100250, Cucsa.161980, Cucsa.352510, Cucsa.158260, Cucsa.046390, Cucsa.295130, Cucsa.174760, Cucsa.228480, Cucsa.353030, Cucsa.303210, Cucsa.102480, Cucsa.091100, Cucsa.054200, Cucsa.291300, Cucsa.121650, Cucsa.175610, Cucsa.086410, Cucsa.142130, Cucsa.319430, Cucsa.172440,
Cucsa.112570, Cucsa.158730, Cucsa.359980, Cucsa.388380, Cucsa.111700, Cucsa.254810, Cucsa.282100, Cucsa.310350, Cucsa.234050, Cucsa.207620, Cucsa.169960, Cucsa.134570, Cucsa.199000, Cucsa.160520, Cucsa.353070, Cucsa.256340, Cucsa.188390, Cucsa.193930, Cucsa.326030, Cucsa.170050, Cucsa.124500, Cucsa.260070, Cucsa.011060, Cucsa.368590, Cucsa.130020,
Cucsa.199050, Cucsa.244660, Cucsa.147780, Cucsa.135590, Cucsa.378670, Cucsa.087050, Cucsa.162080, Cucsa.102700, Cucsa.356830, Cucsa.321770, Cucsa.059080, Cucsa.045830, Cucsa.213050, Cucsa.097930, Cucsa.122020, Cucsa.082190, Cucsa.258620, Cucsa.316090, Cucsa.075360, Cucsa.337420, Cucsa.232180, Cucsa.087810, Cucsa.242840, Cucsa.361400, Cucsa.327920,
Cucsa.140460, Cucsa.238080, Cucsa.089150, Cucsa.043330, Cucsa.096740, Cucsa.086820, Cucsa.110070, Cucsa.032990, Cucsa.047120, Cucsa.047980, Cucsa.045410, Cucsa.137620, Cucsa.152840, Cucsa.325800, Cucsa.310190, Cucsa.124720, Cucsa.228370, Cucsa.037050, Cucsa.282620, Cucsa.237020, Cucsa.356230, Cucsa.049560, Cucsa.326220, Cucsa.086190, Cucsa.365120,
Cucsa.181080, Cucsa.285580, Cucsa.374360, Cucsa.189590, Cucsa.299500, Cucsa.382190, Cucsa.303790, Cucsa.388670, Cucsa.393910, Cucsa.352890, Cucsa.155310, Cucsa.096380, Cucsa.163800, Cucsa.032080, Cucsa.232730, Cucsa.107350, Cucsa.017290, Cucsa.373370, Cucsa.160630, Cucsa.338420, Cucsa.031330, Cucsa.252600, Cucsa.334780, Cucsa.168310, Cucsa.046740,
Cucsa.310180, Cucsa.359720, Cucsa.178580, Cucsa.132800, Cucsa.360550, Cucsa.047080, Cucsa.258920, Cucsa.088250, Cucsa.170110, Cucsa.338410, Cucsa.205260, Cucsa.339600, Cucsa.196950, Cucsa.094690, Cucsa.193350, Cucsa.127000, Cucsa.194320, Cucsa.242910, Cucsa.121410, Cucsa.321850, Cucsa.398330, Cucsa.254490, Cucsa.253960, Cucsa.025190, Cucsa.152640,
Cucsa.311390, Cucsa.012090, Cucsa.219630, Cucsa.032300, Cucsa.042580, Cucsa.177180, Cucsa.107100, Cucsa.130630, Cucsa.365810, Cucsa.166390, Cucsa.104430, Cucsa.097370, Cucsa.398160, Cucsa.078730, Cucsa.122680, Cucsa.318600, Cucsa.200230, Cucsa.095530, Cucsa.117390, Cucsa.150190, Cucsa.167140, Cucsa.365920, Cucsa.205580, Cucsa.283870, Cucsa.352580,
Cucsa.298350, Cucsa.272430, Cucsa.054090, Cucsa.213150, Cucsa.045400, Cucsa.075930, Cucsa.298410, Cucsa.340740, Cucsa.316070, Cucsa.075600, Cucsa.127580, Cucsa.332040, Cucsa.197830, Cucsa.153090, Cucsa.096940, Cucsa.339860, Cucsa.271910, Cucsa.185480, Cucsa.307770, Cucsa.162450, Cucsa.349380, Cucsa.139360, Cucsa.046960, Cucsa.057700, Cucsa.257510,
Cucsa.252350, Cucsa.068500, Cucsa.207650, Cucsa.066200, Cucsa.051140, Cucsa.056150, Cucsa.283080, Cucsa.252140, Cucsa.118280, Cucsa.254710, Cucsa.029420, Cucsa.320290, Cucsa.005280, Cucsa.031760, Cucsa.045020, Cucsa.045040, Cucsa.066340, Cucsa.363000, Cucsa.012190, Cucsa.255290, Cucsa.168390, Cucsa.045200, Cucsa.319360, Cucsa.165490, Cucsa.172940,
Cucsa.385640, Cucsa.251190, Cucsa.320340, Cucsa.250570, Cucsa.062940, Cucsa.380630, Cucsa.193860, Cucsa.151830, Cucsa.161160, Cucsa.045860, Cucsa.319310, Cucsa.342880, Cucsa.103160, Cucsa.134340, Cucsa.192280, Cucsa.251950, Cucsa.083220, Cucsa.288860, Cucsa.260330, Cucsa.114980, Cucsa.058420, Cucsa.383600, Cucsa.198410, Cucsa.195210, Cucsa.124420,
Cucsa.244320, Cucsa.273500, Cucsa.370610, Cucsa.016540, Cucsa.357310, Cucsa.236520, Cucsa.043350, Cucsa.253900, Cucsa.103080, Cucsa.077200, Cucsa.261750, Cucsa.284400, Cucsa.249070, Cucsa.158940, Cucsa.364500, Cucsa.120720, Cucsa.395570, Cucsa.283310, Cucsa.006340, Cucsa.128900, Cucsa.116350, Cucsa.196900, Cucsa.111860, Cucsa.132590, Cucsa.330530,
Cucsa.392020, Cucsa.099870, Cucsa.218890, Cucsa.103610, Cucsa.066780, Cucsa.177100, Cucsa.220060, Cucsa.182190, Cucsa.135630, Cucsa.268990, Cucsa.094350, Cucsa.143420, Cucsa.179030, Cucsa.065290, Cucsa.252430, Cucsa.068360, Cucsa.334290, Cucsa.083140, Cucsa.288930, Cucsa.241220, Cucsa.142800, Cucsa.017310, Cucsa.213300, Cucsa.374760, Cucsa.043780,
Cucsa.321350, Cucsa.111930, Cucsa.339920, Cucsa.236560, Cucsa.288680, Cucsa.104100, Cucsa.196620, Cucsa.146930, Cucsa.300700
